Glycine biosynthesis in Halothiobacillus diazotrophicus

Class: Amino-acid biosynthesis. Proteins placed by automatic annotation (unreviewed entries).

Sub-pathway: glycine from L-serine
Step 1 of 1: glycine hydroxymethyltransferase (EC 2.1.2.1). Genes: glyA (A9404_06540, A0A191ZGU7)
  (6R)-5,10-methylene-5,6,7,8-tetrahydrofolate + glycine + H2O = (6S)-5,6,7,8-tetrahydrofolate + L-serine [RHEA:15481]
